L-valine biosynthesis in Paenibacillus riograndensis

Class: Amino-acid biosynthesis. Proteins placed by automatic annotation (unreviewed entries).

Sub-pathway: L-valine from pyruvate
Step 1 of 4: acetolactate synthase (EC 2.2.1.6). Genes: AMQ84_30265 (A0A132TGA1), AMQ84_30260 (A0A132TGD3)
  2 pyruvate + H(+) = (2S)-2-acetolactate + CO2 [RHEA:25249]
Step 2 of 4: ketol-acid reductoisomerase (NADP(+)) (EC 1.1.1.86); ketol-acid reductoisomerase [NAD(P)(+)] (EC 1.1.1.383). Genes: ilvC (AMQ84_30255, A0A132TGC0)
  (2R)-2,3-dihydroxy-3-methylbutanoate + NADP(+) = (2S)-2-acetolactate + NADPH + H(+) [RHEA:22068]
  (2R,3R)-2,3-dihydroxy-3-methylpentanoate + NADP(+) = (S)-2-ethyl-2-hydroxy-3-oxobutanoate + NADPH + H(+) [RHEA:13493]
Step 3 of 4: dihydroxy-acid dehydratase (EC 4.2.1.9). Genes: ilvD (AMQ84_02065, A0A132UAY0)
  (2R)-2,3-dihydroxy-3-methylbutanoate = 3-methyl-2-oxobutanoate + H2O [RHEA:24809]
  (2R,3R)-2,3-dihydroxy-3-methylpentanoate = (S)-3-methyl-2-oxopentanoate + H2O [RHEA:27694]
Step 4 of 4: branched-chain-amino-acid transaminase (EC 2.6.1.42). Genes: ilvE (AMQ84_05340, A0A132U8X4)
  L-isoleucine + 2-oxoglutarate = (S)-3-methyl-2-oxopentanoate + L-glutamate [RHEA:24801]
  L-valine + 2-oxoglutarate = 3-methyl-2-oxobutanoate + L-glutamate [RHEA:24813]
  L-leucine + 2-oxoglutarate = 4-methyl-2-oxopentanoate + L-glutamate [RHEA:18321]
